# Citrate cycle (TCA cycle) - Algoriphagus sanaruensis
KEGG pathway alm00020
Organism: Algoriphagus sanaruensis (Prokaryotes > Bacteria > Bacteroidota > Algoriphagus)
Projected from a reference pathway through KEGG orthologs, so not all of it need apply to this organism.
Class: Metabolism > Carbohydrate metabolism

## Citrate cycle (TCA cycle, Krebs cycle) (module M00009, complete in this genome)
1. Acetyl-CoA + Oxaloacetate <=> Citrate. Citrate + CoA <=> Acetyl-CoA + H2O + Oxaloacetate (R00351, EC 2.3.3.1). Catalysed by citrate synthase: gltA (AO498_14260).
2. Citrate <=> Isocitrate. Citrate <=> cis-Aconitate + H2O (R01325, EC 4.2.1.3). Catalysed by aconitate hydratase: AO498_13280. Then: Isocitrate <=> cis-Aconitate + H2O (R01900, EC 4.2.1.3). Catalysed by aconitate hydratase: AO498_13280. Alternatively: Citrate <=> Isocitrate (R01324, EC 4.2.1.3). Catalysed by aconitate hydratase: AO498_13280.
3. Isocitrate => 2-Oxoglutarate. Isocitrate + NADP+ <=> Oxalosuccinate + NADPH + H+ (R01899, EC 1.1.1.42). Catalysed by isocitrate dehydrogenase: AO498_14615, AO498_00390. Then: Oxalosuccinate <=> 2-Oxoglutarate + CO2 (R00268, EC 1.1.1.42). Catalysed by isocitrate dehydrogenase: AO498_14615, AO498_00390. Alternatively: Isocitrate + NADP+ <=> 2-Oxoglutarate + CO2 + NADPH + H+ (R00267, EC 1.1.1.42). Catalysed by isocitrate dehydrogenase: AO498_14615, AO498_00390.
4. 2-Oxoglutarate + Enzyme N6-(lipoyl)lysine => [Dihydrolipoyllysine-residue succinyltransferase] S-succinyldihydrolipoyllysine. 2-Oxoglutarate + Thiamin diphosphate <=> 3-Carboxy-1-hydroxypropyl-ThPP + CO2 (R00621, EC 1.2.4.2). Catalysed by 2-oxoglutarate dehydrogenase E1 component: AO498_05340. Then: 3-Carboxy-1-hydroxypropyl-ThPP + Enzyme N6-(lipoyl)lysine <=> [Dihydrolipoyllysine-residue succinyltransferase] S-succinyldihydrolipoyllysine + Thiamin diphosphate (R03316, EC 1.2.4.2). Catalysed by 2-oxoglutarate dehydrogenase E1 component: AO498_05340. Alternatively: 2-Oxoglutarate + Enzyme N6-(lipoyl)lysine <=> [Dihydrolipoyllysine-residue succinyltransferase] S-succinyldihydrolipoyllysine + CO2 (R01700, EC 1.2.4.2). Catalysed by 2-oxoglutarate dehydrogenase E1 component: AO498_05340.
5. [Dihydrolipoyllysine-residue succinyltransferase] S-succinyldihydrolipoyllysine <=> Succinyl-CoA + Enzyme N6-(dihydrolipoyl)lysine. Succinyl-CoA + Enzyme N6-(dihydrolipoyl)lysine <=> CoA + [Dihydrolipoyllysine-residue succinyltransferase] S-succinyldihydrolipoyllysine (R02570, EC 2.3.1.61). Catalysed by 2-oxoglutarate dehydrogenase E2 component (dihydrolipoamide succinyltransferase): AO498_05345, AO498_12870.
6. Enzyme N6-(dihydrolipoyl)lysine <=> Enzyme N6-(lipoyl)lysine. Enzyme N6-(dihydrolipoyl)lysine + NAD+ <=> Enzyme N6-(lipoyl)lysine + NADH + H+ (R07618, EC 1.8.1.4). Catalysed by dihydrolipoyl dehydrogenase: AO498_05350, AO498_16420.
7. Succinyl-CoA <=> Succinate. ATP + Succinate + CoA <=> ADP + Orthophosphate + Succinyl-CoA (R00405, EC 6.2.1.5). Catalysed by succinyl-CoA synthetase alpha subunit: AO498_06085; succinyl-CoA synthetase beta subunit: sucC (AO498_12700).
8. Succinate <=> Fumarate. Quinone + Succinate <=> Hydroquinone + Fumarate (R02164, EC 1.3.5.1). Catalysed by succinate dehydrogenase flavoprotein subunit: sdhA (AO498_16125); succinate dehydrogenase iron-sulfur subunit: AO498_16120; succinate dehydrogenase cytochrome b subunit: AO498_16130.
9. Fumarate <=> (S)-Malate. (S)-Malate <=> Fumarate + H2O (R01082, EC 4.2.1.2). Catalysed by fumarate hydratase, class II: fumC (AO498_04125).
10. (S)-Malate <=> Oxaloacetate. (S)-Malate + NAD+ <=> Oxaloacetate + NADH + H+ (R00342, EC 1.1.1.37). Catalysed by malate dehydrogenase: AO498_05730.

## Pyruvate oxidation, pyruvate => acetyl-CoA (module M00307, complete in this genome)
1. Pyruvate + Thiamin diphosphate => 2-(alpha-Hydroxyethyl)thiamine diphosphate. Pyruvate + Thiamin diphosphate <=> 2-(alpha-Hydroxyethyl)thiamine diphosphate + CO2 (R00014, EC 1.2.4.1). Catalysed by pyruvate dehydrogenase E1 component subunit alpha: AO498_04180; pyruvate dehydrogenase E1 component subunit beta: AO498_06445.
2. 2-(alpha-Hydroxyethyl)thiamine diphosphate + Enzyme N6-(lipoyl)lysine <=> [Dihydrolipoyllysine-residue acetyltransferase] S-acetyldihydrolipoyllysine + Thiamin diphosphate (R03270, EC 1.2.4.1). Catalysed by pyruvate dehydrogenase E1 component subunit alpha: AO498_04180; pyruvate dehydrogenase E1 component subunit beta: AO498_06445.
3. [Dihydrolipoyllysine-residue acetyltransferase] S-acetyldihydrolipoyllysine <=> Acetyl-CoA + Enzyme N6-(dihydrolipoyl)lysine. Acetyl-CoA + Enzyme N6-(dihydrolipoyl)lysine <=> CoA + [Dihydrolipoyllysine-residue acetyltransferase] S-acetyldihydrolipoyllysine (R02569, EC 2.3.1.12). Catalysed by pyruvate dehydrogenase E2 component (dihydrolipoyllysine-residue acetyltransferase): AO498_13355.
- Alternative to steps 1-3: Pyruvate => Acetyl-CoA. Pyruvate + CoA + NAD+ <=> Acetyl-CoA + CO2 + NADH + H+ (R00209, EC 1.2.1.104). Catalysed by pyruvate dehydrogenase E1 component subunit alpha: AO498_04180; pyruvate dehydrogenase E1 component subunit beta: AO498_06445; dihydrolipoyl dehydrogenase: AO498_05350, AO498_16420; pyruvate dehydrogenase E2 component (dihydrolipoyllysine-residue acetyltransferase): AO498_13355.
4. Enzyme N6-(dihydrolipoyl)lysine <=> Enzyme N6-(lipoyl)lysine. Reaction R07618 (AO498_05350, AO498_16420), as in step 6 of module M00009.

## Further reactions
- Oxaloacetate => Phosphoenolpyruvate. ATP + Oxaloacetate <=> ADP + Phosphoenolpyruvate + CO2 (R00341, EC 4.1.1.49). Catalysed by phosphoenolpyruvate carboxykinase (ATP): AO498_11340.

## Modules complete in this genome
- Citrate cycle, first carbon oxidation, oxaloacetate => 2-oxoglutarate (M00010)
- Citrate cycle, second carbon oxidation, 2-oxoglutarate => oxaloacetate (M00011)
- Gluconeogenesis, oxaloacetate => fructose-6P (M00003)
- Citrate cycle (TCA cycle, Krebs cycle) (M00009)
- Pyruvate oxidation, pyruvate => acetyl-CoA (M00307)
